Organism: Kyrpidia spormannii. Proteins placed by automatic annotation (unreviewed entries).

Sub-pathway: (S)-malate from fumarate
Step 1 of 1: fumarate hydratase (EC 4.2.1.2). Genes: aspA (CVV65_04020, A0A2K8N476)
  (S)-malate = fumarate + H2O [RHEA:12460]

Sub-pathway: isocitrate from oxaloacetate
Step 1 of 2: citrate synthase (unknown stereospecificity) (EC 2.3.3.16); citrate (Si)-synthase (EC 2.3.3.1). Genes: CVV65_11825 (A0A2K8N851), citA (COOX1_2598, A0A2K8NAT2)
  oxaloacetate + acetyl-CoA + H2O = citrate + CoA + H(+) [RHEA:16845]
Step 2 of 2: aconitate hydratase (EC 4.2.1.3). Genes: acnA (CVV65_12615, A0A2K8N990)
  citrate = D-threo-isocitrate [RHEA:10336]

Sub-pathway: succinate from succinyl-CoA (ligase route)
Step 1 of 1: succinate--CoA ligase (ADP-forming) (EC 6.2.1.5); succinate--CoA ligase (GDP-forming) (EC 6.2.1.4). Genes: sucC (CVV65_08975, A0A2K8N6T1), sucD (CVV65_08970, A0A2K8NB08)
  succinate + ATP + CoA = succinyl-CoA + ADP + phosphate [RHEA:17661]
  GTP + succinate + CoA = succinyl-CoA + GDP + phosphate [RHEA:22120]

Not placed at a step:
Other members. Genes: CVV65_05935 (A0A2K8N5B9)

Pathway: tricarboxylic acid cycle (carbohydrate metabolism) in Kyrpidia spormannii.
